Lipopolysaccharide biosynthesis - Francisella persica
KEGG pathway fper00540
Organism: Francisella persica (Prokaryotes > Bacteria > other Gammaproteobacteria > Francisella)
The steps and any description are KEGG's general ones. This genome's genes are matched to them by orthology.
Class: Metabolism > Glycan biosynthesis and metabolism

[KDO2-lipid A biosynthesis, Raetz pathway, LpxL-LpxM type (module M00060, partly present)]
(1) UDP-N-acetyl-alpha-D-glucosamine => UDP-3-O-(3-hydroxytetradecanoyl)-N-acetylglucosamine. (3R)-3-Hydroxytetradecanoyl-[acyl-carrier protein] + UDP-N-acetyl-alpha-D-glucosamine <=> Acyl-carrier protein + UDP-3-O-(3-hydroxytetradecanoyl)-N-acetylglucosamine (R04567, EC 2.3.1.129). Catalysed by UDP-N-acetylglucosamine acyltransferase: ACH24_00595.
(2) UDP-3-O-(3-hydroxytetradecanoyl)-N-acetylglucosamine => UDP-3-O-(3-hydroxytetradecanoyl)-D-glucosamine. UDP-3-O-(3-hydroxytetradecanoyl)-N-acetylglucosamine + H2O <=> UDP-3-O-(3-hydroxytetradecanoyl)-D-glucosamine + Acetate (R04587, EC 3.5.1.108). Catalysed by UDP-3-O-[3-hydroxymyristoyl] N-acetylglucosamine deacetylase: lpxC (ACH24_05685).
(3) UDP-3-O-(3-hydroxytetradecanoyl)-D-glucosamine => UDP-2,3-bis(3-hydroxytetradecanoyl)glucosamine. UDP-3-O-(3-hydroxytetradecanoyl)-D-glucosamine + (3R)-3-Hydroxytetradecanoyl-[acyl-carrier protein] <=> UDP-2,3-bis(3-hydroxytetradecanoyl)glucosamine + Acyl-carrier protein (R04550, EC 2.3.1.191). Catalysed by UDP-3-O-[3-hydroxymyristoyl] glucosamine N-acyltransferase: ACH24_00585, ACH24_05505.
(4) UDP-2,3-bis(3-hydroxytetradecanoyl)glucosamine => Lipid X. UDP-2,3-bis(3-hydroxytetradecanoyl)glucosamine + H2O <=> UMP + Lipid X (R04549, EC 3.6.1.54). Catalysed by UDP-2,3-diacylglucosamine hydrolase: ACH24_01590.
(5) UDP-2,3-bis(3-hydroxytetradecanoyl)glucosamine + Lipid X => Lipid A disaccharide. UDP-2,3-bis(3-hydroxytetradecanoyl)glucosamine + Lipid X <=> UDP + Lipid A disaccharide (R04606, EC 2.4.1.182). Catalysed by lipid-A-disaccharide synthase: ACH24_00600.
(6) Lipid A disaccharide => 2,3,2'3'-Tetrakis(3-hydroxytetradecanoyl)-D-glucosaminyl-1,6-beta-D-glucosamine 1,4'-bisphosphate. ATP + Lipid A disaccharide <=> ADP + 2,3,2'3'-Tetrakis(3-hydroxytetradecanoyl)-D-glucosaminyl-1,6-beta-D-glucosamine 1,4'-bisphosphate (R04657, EC 2.7.1.130). Catalysed by tetraacyldisaccharide 4'-kinase: ACH24_00075.
(7) 2,3,2'3'-Tetrakis(3-hydroxytetradecanoyl)-D-glucosaminyl-1,6-beta-D-glucosamine 1,4'-bisphosphate => 3-Deoxy-D-manno-octulosonyl-lipid IV(A). 2,3,2'3'-Tetrakis(3-hydroxytetradecanoyl)-D-glucosaminyl-1,6-beta-D-glucosamine 1,4'-bisphosphate + CMP-3-deoxy-D-manno-octulosonate <=> 3-Deoxy-D-manno-octulosonyl-lipid IV(A) + CMP (R04658, EC 2.4.99.12). Catalysed by 3-deoxy-D-manno-octulosonic-acid transferase: ACH24_00635.
(8) 3-Deoxy-D-manno-octulosonyl-lipid IV(A) => KDO2-lipid IVA. 3-Deoxy-D-manno-octulosonyl-lipid IV(A) + CMP-3-deoxy-D-manno-octulosonate <=> KDO2-lipid IVA + CMP (R05074, EC 2.4.99.13). Catalysed by 3-deoxy-D-manno-octulosonic-acid transferase: ACH24_00635.
(9) KDO2-lipid IVA => Lauroyl-KDO2-lipid IV(A). Dodecanoyl-[acyl-carrier protein] + KDO2-lipid IVA <=> Lauroyl-KDO2-lipid IV(A) + Acyl-carrier protein (R05146, EC 2.3.1.241). Catalysed by Kdo2-lipid IVA lauroyltransferase/acyltransferase: ACH24_06070, ACH24_06065.
(10) Lauroyl-KDO2-lipid IV(A) => KDO2-lipid A. Reaction R05075. No gene is listed for this step.

[Further reactions]
* D-Arabinose 5-phosphate => 3-Deoxy-D-manno-octulosonate 8-phosphate. 3-Deoxy-D-manno-octulosonate 8-phosphate + Orthophosphate <=> Phosphoenolpyruvate + D-Arabinose 5-phosphate + H2O (R03254, EC 2.5.1.55). Catalysed by 2-dehydro-3-deoxyphosphooctonate aldolase (KDO 8-P synthase): ACH24_01920.
* 3-Deoxy-D-manno-octulosonate 8-phosphate => 3-Deoxy-D-manno-octulosonate. 3-Deoxy-D-manno-octulosonate 8-phosphate + H2O <=> 3-Deoxy-D-manno-octulosonate + Orthophosphate (R03350, EC 3.1.3.45). Catalysed by 3-deoxy-D-manno-octulosonate 8-phosphate phosphatase (KDO 8-P phosphatase): ACH24_02440.
* 3-Deoxy-D-manno-octulosonate => CMP-3-deoxy-D-manno-octulosonate. CTP + 3-Deoxy-D-manno-octulosonate <=> Diphosphate + CMP-3-deoxy-D-manno-octulosonate (R03351, EC 2.7.7.38). Catalysed by 3-deoxy-manno-octulosonate cytidylyltransferase (CMP-KDO synthetase): ACH24_02325.
* Sedoheptulose 7-phosphate <=> D-glycero-beta-D-manno-Heptose 7-phosphate (R05645, EC 5.3.1.28). Catalysed by D-sedoheptulose 7-phosphate isomerase: ACH24_05935.
* Sedoheptulose 7-phosphate <=> D-glycero-alpha-D-manno-Heptose 7-phosphate (R09769, EC 5.3.1.28). Catalysed by D-sedoheptulose 7-phosphate isomerase: ACH24_05935.
* Octadecanoyl-[acyl-carrier protein] + H. pylori KDO2-lipid IVA <=> Stearoyl-KDO2-lipid IVA + Acyl-carrier protein (R12193, EC 2.3.1.-). Catalysed by Kdo2-lipid IVA lauroyltransferase/acyltransferase: ACH24_06070, ACH24_06065.
* D-Arabinose 5-phosphate <=> D-Ribulose 5-phosphate (R01530, EC 5.3.1.13). Catalysed by arabinose-5-phosphate isomerase: ACH24_04115.
* 3-Deoxy-D-manno-octulosonyl-lipid IV(A) + CMP-3-deoxy-D-manno-octulosonate <=> Di[3-deoxy-D-manno-octulosonyl]-lipid IV(A) + CMP (R06285, EC 2.4.99.13). Catalysed by 3-deoxy-D-manno-octulosonic-acid transferase: ACH24_00635.
